One subsystem of EMBL GEMs Syntrophaceticus schinkii Sp3, a genome-scale metabolic model of Syntrophaceticus schinkii Sp3: 3 reactions.
The model file names no subsystems; reactions are grouped by the subsystem or pathway that their identifiers have in BiGG, VMH, KEGG or MetaCyc, so a group may be only a fragment of its pathway.

- Methanesulfonate + O2 + Flavin mononucleotide reduced → Formaldehyde + FMN + H+ + H2O + Sulfite in the cytosol. FmnRD dependent monooxygenase  methanesulfonate, no gene assigned.
- 4 H+ + 3 Nicotinamide adenine dinucleotide phosphate - reduced + Sulfite → 3 H2O + Hydrogen sulfide + 3 Nicotinamide adenine dinucleotide phosphate in the cytosol. Sulfite reductase  NADPH2 (EC 1.8.1.2), no gene assigned.
- O2 + Butanesulfonate + Flavin mononucleotide reduced → Butanal + FMN + H+ + H2O + Sulfite in the cytosol. FMN dependent monooxygenase  butanesulfonate, no gene assigned.

Subsystem: Phosphate and sulfur